Ribosome 30S subunit in Crassaminicella indica 143-21

Genome GCF_019203185.1 (Clostridia); 21 of 21 orthologous groups present.

- RpsA, Ribosomal protein S1 (COG0539): KVH43_RS11945 (WP_218282745.1, 660 aa)
- RpsB, Ribosomal protein S2 (COG0052): KVH43_RS12315 (WP_218282815.1, 232 aa)
- RpsC, Ribosomal protein S3 (COG0092): KVH43_RS06425 (WP_218284002.1, 247 aa)
- RpsD, Ribosomal protein S4 or related protein (COG0522): KVH43_RS06535 (WP_218284022.1, 206 aa)
- RpsE, Ribosomal protein S5 (COG0098): KVH43_RS06480 (WP_218284012.1, 168 aa)
- RpsF, Ribosomal protein S6 (COG0360): KVH43_RS04540 (WP_218283682.1, 95 aa)
- RpsG, Ribosomal protein S7 (COG0049): KVH43_RS06375 (WP_218283993.1, 156 aa)
- RpsH, Ribosomal protein S8 (COG0096): KVH43_RS06465 (WP_218284096.1, 130 aa)
- RpsI, Ribosomal protein S9 (COG0103): KVH43_RS06575 (WP_218281770.1, 130 aa)
- RpsJ, Ribosomal protein S10 (COG0051): KVH43_RS06390 (WP_218283995.1, 103 aa)
- RpsK, Ribosomal protein S11 (COG0100): KVH43_RS06530 (WP_218284021.1, 132 aa)
- RpsL, Ribosomal protein S12 (COG0048): KVH43_RS06370 (WP_218283992.1, 138 aa)
- RpsM, Ribosomal protein S13 (COG0099): KVH43_RS06525 (WP_218284020.1, 123 aa)
- RpsN, Ribosomal protein S14 (COG0199): KVH43_RS06460 (WP_218284009.1, 61 aa)
- RpsO, Ribosomal protein S15P/S13E (COG0184): KVH43_RS12215 (WP_276572129.1, 87 aa)
- RpsP, Ribosomal protein S16 (COG0228): KVH43_RS11115 (WP_218282595.1, 89 aa)
- RpsQ, Ribosomal protein S17 (COG0186): KVH43_RS06440 (WP_218284005.1, 84 aa)
- RpsR, Ribosomal protein S18 (COG0238): KVH43_RS04530 (WP_218283680.1, 76 aa)
- RpsS, Ribosomal protein S19 (COG0185): KVH43_RS06415 (WP_218284000.1, 94 aa)
- RpsT, Ribosomal protein S20 (COG0268): KVH43_RS12835 (WP_218282908.1, 87 aa)
- RpsU, Ribosomal protein S21 (COG0828): KVH43_RS12755 (WP_218282893.1, 62 aa)
